A KEGG organism pathway
Organism: Bacillus sonorensis (Prokaryotes > Bacteria > Bacilli > Bacillus)
Projected from a reference pathway through KEGG orthologs, so not all of it need apply to this organism.

Genes
  acsL (S101395_01496): Long-chain-fatty-acid--CoA ligase [K01897; EC 6.2.1.3]
  S101395_03730: Long-chain-fatty-acid--CoA ligase [K01897; EC 6.2.1.3]
  idh1 (S101395_01437): Isocitrate dehydrogenase (NADP(+)) [K00031; EC 1.1.1.42]
  hmgL (S101395_02494): Hydroxymethylglutaryl-CoA lyase [K01640; EC 4.1.3.4]
  katE (S101395_00275): Catalase [K03781; EC 1.11.1.6]
  S101395_00276: Catalase [K03781; EC 1.11.1.6]
  S101395_04896: Catalase [K03781; EC 1.11.1.6]
  sod1 (S101395_02343): Superoxide dismutase [K04565; EC 1.15.1.1]
  sod2 (S101395_01845): Superoxide dismutase [K04564; EC 1.15.1.1]
  S101395_02351: Superoxide dismutase [K04564; EC 1.15.1.1]
  S101395_02516: Superoxide dismutase [K04564; EC 1.15.1.1]

This pathway is Peroxisome - Bacillus sonorensis.
KEGG pathway bson04146
Class: Cellular Processes > Transport and catabolism
